Organism: Candidatus Moduliflexus flocculans. Proteins placed by automatic annotation (unreviewed entries).

Sub-pathway: sn-glycerol 3-phosphate from glycerol
Step 1 of 1: glycerol kinase (EC 2.7.1.30). Genes: glpK (U14_03673, A0A081BPV6)
  glycerol + ATP = sn-glycerol 3-phosphate + ADP + H(+) [RHEA:21644]

Pathway: glycerol degradation via glycerol kinase pathway (polyol metabolism) in Candidatus Moduliflexus flocculans.
